DNA damage response
Physcomitrium patens, MapMan bin assignment (MapMan store resource 542)

Identifier: 14
Child terms with annotated genes: DNA damage response > DNA damage sensing and signalling (13); DNA damage response > DNA-protein crosslink (DPC) repair (2); DNA damage response > DNA repair polymerase activities (9); DNA damage response > homologous recombination repair (HR) (29); DNA damage response > nonhomologous end-joining (NHEJ) repair (7); DNA damage response > base excision repair (BER) (27); DNA damage response > nucleotide excision repair (NER) (30); DNA damage response > mismatch repair (MMR) (7); DNA damage response > interstrand crosslink (ICL) repair (2); DNA damage response > photoreactivation (2)

DNA damage response > DNA damage sensing and signalling (13):
pp3c8_14180v3.1 pp3c10_3760v3.1 pp3c7_570v3.1 pp3c15_2650v3.1 pp3c24_2350v3.1 pp3c4_14090v3.1 pp3c19_810v3.1 pp3c4_25200v3.1 pp3c1_24880v3.1 pp3c2_23700v3.1 pp3c6_3460v3.1 pp3c3_700v3.1 pp3c10_20230v3.1

DNA damage response > DNA-protein crosslink (DPC) repair (2):
- pp3c5_3280v3.1
- pp3c10_12100v3.1

DNA damage response > DNA repair polymerase activities (9):
pp3c4_6840v3.1, pp3c4_6830v3.1, pp3c5_12930v3.1, pp3c1_24760v3.1, pp3c2_33440v3.1, pp3c8_17250v3.1, pp3c15_19010v3.1, pp3c14_23660v3.1, pp3c22_4740v3.1

DNA damage response > homologous recombination repair (HR) (29):
pp3c11_11190v3.1, pp3c11_22000v3.1, pp3c11_4990v3.1, pp3c13_1090v3.1, pp3c15_18480v3.1, pp3c16_2140v3.1, pp3c1_6220v3.1, pp3c20_10070v3.1, pp3c20_12000v3.1, pp3c22_18560v3.1, pp3c23_10880v3.1, pp3c23_10930v3.1, pp3c23_16570v3.1, pp3c23_8000v3.1, pp3c24_4940v3.1, pp3c25_15290v3.1, pp3c25_2940v3.1, pp3c27_130v3.1, pp3c27_4740v3.1, pp3c3_16910v3.1, pp3c4_7040v3.1, pp3c4_9730v3.1, pp3c6_24500v3.1, pp3c6_24590v3.1, pp3c7_24750v3.1,
pp3c7_24754v3.1, pp3c7_7920v3.1, pp3c8_18140v3.1, pp3c8_5410v3.1

DNA damage response > nonhomologous end-joining (NHEJ) repair (7):
- pp3c1_38430v3.1
- pp3c18_7140v3.1
- pp3c12_4220v3.1
- pp3c22_11100v3.1
- pp3c1_22640v3.1
- pp3c14_21160v3.1
- pp3c14_5920v3.1

DNA damage response > base excision repair (BER) (27):
- pp3c11_1310v3.1
- pp3c11_15750v3.1
- pp3c13_20200v3.1
- pp3c13_20209v3.1
- pp3c14_15380v3.1
- pp3c14_3710v3.1
- pp3c15_19430v3.1
- pp3c15_20480v3.1
- pp3c15_7530v3.1
- pp3c16_10730v3.1
- pp3c16_12590v3.1
- pp3c16_6060v3.1
- pp3c17_13320v3.1
- pp3c17_17810v3.1
- pp3c1_10590v3.1
- pp3c1_280v3.1
- pp3c1_41490v3.1
- pp3c21_8660v3.1
- pp3c23_21520v3.1
- pp3c24_19470v3.1
- pp3c24_20180v3.1
- pp3c2_30860v3.1
- pp3c3_16930v3.1
- pp3c6_17140v3.1
- pp3c8_24280v3.1
- pp3c9_12680v3.1
- pp3s67_100v3.1

DNA damage response > nucleotide excision repair (NER) (30):
- pp3c16_18520v3.1
- pp3c27_2950v3.1
- pp3c2_15020v3.1
- pp3c15_15710v3.1
- pp3c2_3680v3.1
- pp3c5_10610v3.1
- pp3c6_29610v3.1
- pp3c3_31410v3.1
- pp3c14_5110v3.1
- pp3c11_18780v3.1
- pp3c22_7360v3.1
- pp3c7_7420v3.1
- pp3c22_5850v3.1
- pp3c1_19220v3.1
- pp3c1_34050v3.1
- pp3c6_13890v3.1
- pp3c4_1800v3.1
- pp3c11_24040v3.1
- pp3c15_23590v3.1
- pp3c18_11670v3.1
- pp3c3_34260v3.1
- pp3c12_14390v3.1
- pp3c8_16660v3.1
- pp3c7_18190v3.1
- pp3c3_5470v3.1
- pp3c9_22270v3.1
- pp3c26_14480v3.1
- pp3c15_18160v3.1
- pp3c24_6530v3.1
- pp3c10_16570v3.1

DNA damage response > mismatch repair (MMR) (7):
pp3c10_9000v3.1, pp3c20_1350v3.1, pp3c22_850v3.1, pp3c2_16220v3.1, pp3c2_16228v3.1, pp3c8_22650v3.1, pp3c9_1020v3.1

DNA damage response > interstrand crosslink (ICL) repair (2):
- pp3c5_18670v3.1
- pp3c10_650v3.1

DNA damage response > photoreactivation (2):
pp3c22_7890v3.1, pp3c5_3400v3.1
